One subsystem of Chlorella Ohadii GEM (fayazsoleymani/c_ohadii_GEM), a genome-scale metabolic model of Chlorella ohadii: 3 reactions and 8 genes.
The model file names no subsystems; reactions are grouped by the subsystem or pathway that their identifiers have in BiGG, VMH, KEGG or MetaCyc, so a group may be only a fragment of its pathway.

1. presqualene diphosphate:farnesyl-diphosphate farnesyltransferase
   presqualene diphosphate [endoplasmicReticulum] + H+ [endoplasmicReticulum] + NADH-P-OR-NOP [endoplasmicReticulum] + 4.05096e-05 prot_KAI7839863.1 [0] => squalene [endoplasmicReticulum] + diphosphate [endoplasmicReticulum] + NAD-P-OR-NOP [endoplasmicReticulum]
   Genes: KAI7843282.1

2. sucrose glucohydrolase
   sucrose + H2O => D-Glucose + D-Fructose  (cytoplasm)
   Genes: KAI7840008.1 or KAI7835549.1 or KAI7837976.1 or KAI7842556.1 or KAI7843004.1 or KAI7845366.1

3. dihydrogeranylgeranyl-PP reductase;dihydrogeranylgeranyl diphosphate reductase
   dihydrogeranylgeranyl diphosphate + H+ + NADPH => tetrahydrogeranylgeranyl diphosphate + NADP+  (chloroplast)
   Genes: KAI7845337.1

Genes: KAI7843282.1, KAI7840008.1, KAI7835549.1, KAI7837976.1, KAI7842556.1, KAI7843004.1, KAI7845366.1, KAI7845337.1

Subsystem: Steroid biosynthesis